# LOC104815320 targets

Organism: Tarenaya hassleriana
Source: PlantRegMap
Method: promoter motif matches that lie in conserved elements or pass the FunTFBS conservation filter

Targets with a functional binding site (FunTFBS) (5):
LOC104802042, LOC104813692, LOC104815149, LOC104820874, LOC104821088

Targets with a motif in a conserved element (14):
LOC104825480, LOC104812297, LOC104805803, LOC104810453, LOC104801195, LOC104827735, LOC104807911, LOC104809521, LOC104812436, LOC104825481, LOC104812296, LOC104813121, LOC104801197, LOC104818350

Product: NAC domain-containing protein 12
